Regulon: LOC103320499 targets
Species: Prunus mume
Database: PlantRegMap
Product: AP2-like ethylene-responsive transcription factor ANT
Method: promoter motif matches that lie in conserved elements or pass the FunTFBS conservation filter

Targets with a functional binding site (FunTFBS) (4):
LOC103330114, LOC103342660, LOC103336735, LOC103329684

Targets with a motif in a conserved element (59):
LOC103331357, LOC103321390, LOC103331775, LOC103338262, LOC103324053, LOC107881259, LOC103338744, LOC103320947, LOC103333751, LOC103340502, LOC103340456, LOC103327039, LOC103322539, LOC103320623, LOC103324988, LOC103321273, LOC103322013, LOC103325321, LOC103321838, LOC103325356, LOC103342009, LOC103338565, LOC103335179, LOC103344304, LOC103334824,
LOC103332304, LOC103339935, KNAT6, LOC103322140, LOC103320136, LOC103325038, LOC103334805, LOC103321048, LOC103327830, LOC103319736, LOC103339137, LOC103342529, LOC103320334, LOC103334228, LOC103341934, LOC103323968, LOC103334950, LOC103335366, LOC103323144, LOC103338629, LOC103340509, LOC103340620, LOC103323279, LOC107881024, LOC103335336,
LOC103321421, LOC103322052, LOC103321057, LOC103335058, LOC103332137, LOC103329434, LOC103321156, LOC103333967, LOC103333485
